Butanoate metabolism in Auraticoccus monumenti MON 2 2
Subsystem of EMBL GEMs Auraticoccus monumenti MON 2 2, a genome-scale metabolic model of Auraticoccus monumenti MON 2 2. It holds 3 reactions and 2 genes.
The model file names no subsystems; reactions are grouped by the subsystem or pathway that their identifiers have in BiGG, VMH, KEGG or MetaCyc, so a group may be only a fragment of its pathway.

1. Acetoin dehydrogenase (ACTD), EC 1.1.1.303
   NAD+ + R Acetoin -> H+ + NADH + Diacetyl  (cytosol)
   Genes: WP_090590671.1

2. Acetoin dehydrogenase (ACTDa)
   NADP+ + R Acetoin -> H+ + NADPH + Diacetyl  (cytosol)
   Genes: WP_090590671.1

3. HCO3 equilibration reaction (HCO3E), EC 4.2.1.1
   CO2 + H2O <-> H+ + Bicarbonate  (cytosol)
   Genes: WP_090594981.1 (can also be spontaneous)

Genes: WP_090590671.1, WP_090594981.1